L-asparagine degradation I

Organism: Panicum hallii
Source: PhalliiCyc enzyme list, placed on PMN pathways by enzyme name (computationally predicted pathway/genome database)

Reaction steps:
1. L-asparagine + H2O => L-aspartate + ammonium (EC 3.5.1.38, 3.5.1.1; ASPARAGHYD-RXN; location: periplasm (sensu Gram-negative Bacteria), cytosol)
   enzyme: L-asparaginase, encoded by Pahal.7G243000
   enzyme: asparaginase, encoded by Pahal.7G317500, Pahal.9G172100, Pahal.9G172200

Genes (4): Pahal.7G243000, Pahal.7G317500, Pahal.9G172100, Pahal.9G172200

Identifier: ASPARAGINE-DEG1-PWY
Pathway class: L-asparagine Degradation
Evidence in the reference record: experimental

Summary (from the reference record of this pathway):
Asparagine is the first amino acid discovered in plants. It is the major nitrogen transport and storage compound. In plants, asparagine is further metabolized in two routes, via asparaginase (see asparagine degradation I) or asparagine aminotransferase (see asparagine degradation II). Studies in pea suggested that the predominant route differs in different tissues. The asparaginase pathway predominates in seeds, whereas the aminotransferase pathway predominates in leaves. In the asparaginase pathway, as depicted here, asparagine is deaminated to release aspartate and ammonia. The liberated ammonia is reassimilated and utilized in synthesis of all nitrogen-containing-compounds of the cell and in particular the amino acids. In plants, there is no evidence that the other product aspartate is further metabolized to phosphoenolpyruvate as depicted in the MetaCyc human pathway (asparagine degradation I).
